MapMan bin: Amino acid metabolism > degradation > gamma-aminobutyrate (GABA) > gamma-hydroxybutyrate formation
Species: Chlamydomonas reinhardtii
Database: MapMan bin assignment (PLAZA 5.0)
Identifier: 4.2.2.3
Parent bin: Amino acid metabolism > degradation > gamma-aminobutyrate (GABA)
Child terms with annotated genes: Amino acid metabolism > degradation > gamma-aminobutyrate (GABA) > gamma-hydroxybutyrate formation > bifunctional gamma-hydroxybutyrate dehydrogenase and glyoxylate reductase (2)

Amino acid metabolism > degradation > gamma-aminobutyrate (GABA) > gamma-hydroxybutyrate formation > bifunctional gamma-hydroxybutyrate dehydrogenase and glyoxylate reductase (2):
- CHLRE_06g278148v5 (uncharacterized protein)
- CHLRE_11g467617v5 (uncharacterized protein)
